ERLIN1
Organism: Homo sapiens
Evidence: text mining, prediction, high-throughput screens or automatic expansion of pathway diagrams; not curated as such by hand
Identifier: O75477
Protein name: Erlin-1

Text-mined or predicted regulation:
1. Transcription factors without a cited paper, each regulates transcription of ERLIN1: CEBPA, E2F1, E2F4, EGR1, ESR1, ETS1, FOXA1, HNF4A, MITF, TFAP2C [PAZAR, DoRothEA confidence D]